Polypeptide chain elongation in Sclerotinia trifoliorum

Class: Protein biosynthesis. Proteins placed by automatic annotation (unreviewed entries).

Member. Genes: SCLTRI_LOCUS6164 (A0A8H2VYL0)
  ATP + H2O = ADP + phosphate + H(+) [RHEA:13065]
Other members. Genes: MEF1 (SCLTRI_LOCUS8884, A0A8H2W408)
